L-serine biosynthesis in endosymbiont of Riftia pachyptila (vent Ph05)

Class: Amino-acid biosynthesis. Proteins placed by automatic annotation (unreviewed entries).

Sub-pathway: L-serine from 3-phospho-D-glycerate
Step 2 of 3: phosphoserine transaminase (EC 2.6.1.52). Genes: serC (Rifp1Sym_ce00110, G2DEQ8)
  O-phospho-L-serine + 2-oxoglutarate = 3-phosphooxypyruvate + L-glutamate [RHEA:14329]
  4-(phosphooxy)-L-threonine + 2-oxoglutarate = (R)-3-hydroxy-2-oxo-4-phosphooxybutanoate + L-glutamate [RHEA:16573]
